BGIOSGA003122 targets
Oryza sativa Indica Group, PlantRegMap

Method: promoter scan with the factor's binding motif, no further support

Genes with the motif in their promoter (1357):
BGIOSGA000094, BGIOSGA000105, BGIOSGA000178, BGIOSGA000191, BGIOSGA000244, BGIOSGA000245, BGIOSGA000313, BGIOSGA000384, BGIOSGA000405, BGIOSGA000414, BGIOSGA000469, BGIOSGA000504, BGIOSGA000529, BGIOSGA000542, BGIOSGA000544, BGIOSGA000726, BGIOSGA000806, BGIOSGA000925, BGIOSGA001014, BGIOSGA001017, BGIOSGA001034, BGIOSGA001161, BGIOSGA001179, BGIOSGA001203, BGIOSGA001236,
BGIOSGA001266, BGIOSGA001321, BGIOSGA001338, BGIOSGA001345, BGIOSGA001364, BGIOSGA001382, BGIOSGA001429, BGIOSGA001579, BGIOSGA001583, BGIOSGA001634, BGIOSGA001635, BGIOSGA001642, BGIOSGA001644, BGIOSGA001685, BGIOSGA001704, BGIOSGA001709, BGIOSGA001710, BGIOSGA001734, BGIOSGA001740, BGIOSGA001850, BGIOSGA001862, BGIOSGA001874, BGIOSGA001900, BGIOSGA001912, BGIOSGA001929,
BGIOSGA001982, BGIOSGA002101, BGIOSGA002102, BGIOSGA002108, BGIOSGA002116, BGIOSGA002122, BGIOSGA002135, BGIOSGA002181, BGIOSGA002195, BGIOSGA002199, BGIOSGA002230, BGIOSGA002245, BGIOSGA002302, BGIOSGA002307, BGIOSGA002317, BGIOSGA002329, BGIOSGA002330, BGIOSGA002404, BGIOSGA002410, BGIOSGA002472, BGIOSGA002498, BGIOSGA002503, BGIOSGA002512, BGIOSGA002532, BGIOSGA002554,
BGIOSGA002614, BGIOSGA002616, BGIOSGA002632, BGIOSGA002648, BGIOSGA002693, BGIOSGA002701, BGIOSGA002779, BGIOSGA002847, BGIOSGA002848, BGIOSGA002890, BGIOSGA002928, BGIOSGA002935, BGIOSGA002967, BGIOSGA002990, BGIOSGA003045, BGIOSGA003049, BGIOSGA003112, BGIOSGA003184, BGIOSGA003230, BGIOSGA003254, BGIOSGA003303, BGIOSGA003313, BGIOSGA003328, BGIOSGA003345, BGIOSGA003360,
BGIOSGA003378, BGIOSGA003406, BGIOSGA003409, BGIOSGA003427, BGIOSGA003462, BGIOSGA003463, BGIOSGA003471, BGIOSGA003491, BGIOSGA003495, BGIOSGA003545, BGIOSGA003554, BGIOSGA003565, BGIOSGA003626, BGIOSGA003698, BGIOSGA003706, BGIOSGA003708, BGIOSGA003748, BGIOSGA003821, BGIOSGA003842, BGIOSGA003850, BGIOSGA003862, BGIOSGA003864, BGIOSGA003875, BGIOSGA003881, BGIOSGA003897,
BGIOSGA003933, BGIOSGA004026, BGIOSGA004056, BGIOSGA004076, BGIOSGA004098, BGIOSGA004153, BGIOSGA004176, BGIOSGA004210, BGIOSGA004214, BGIOSGA004229, BGIOSGA004246, BGIOSGA004251, BGIOSGA004316, BGIOSGA004328, BGIOSGA004349, BGIOSGA004406, BGIOSGA004473, BGIOSGA004474, BGIOSGA004505, BGIOSGA004574, BGIOSGA004576, BGIOSGA004596, BGIOSGA004618, BGIOSGA004662, BGIOSGA004670,
BGIOSGA004847, BGIOSGA004879, BGIOSGA004895, BGIOSGA004964, BGIOSGA004988, BGIOSGA005004, BGIOSGA005062, BGIOSGA005076, BGIOSGA005091, BGIOSGA005190, BGIOSGA005201, BGIOSGA005214, BGIOSGA005226, BGIOSGA005235, BGIOSGA005242, BGIOSGA005255, BGIOSGA005262, BGIOSGA005368, BGIOSGA005420, BGIOSGA005445, BGIOSGA005486, BGIOSGA005495, BGIOSGA005552, BGIOSGA005555, BGIOSGA005569,
BGIOSGA005621, BGIOSGA005709, BGIOSGA005723, BGIOSGA005785, BGIOSGA005826, BGIOSGA005862, BGIOSGA005893, BGIOSGA005915, BGIOSGA005956, BGIOSGA005960, BGIOSGA005973, BGIOSGA005981, BGIOSGA005997, BGIOSGA006132, BGIOSGA006145, BGIOSGA006185, BGIOSGA006212, BGIOSGA006225, BGIOSGA006318, BGIOSGA006325, BGIOSGA006327, BGIOSGA006443, BGIOSGA006473, BGIOSGA006480, BGIOSGA006484,
BGIOSGA006523, BGIOSGA006531, BGIOSGA006594, BGIOSGA006619, BGIOSGA006657, BGIOSGA006664, BGIOSGA006678, BGIOSGA006725, BGIOSGA006727, BGIOSGA006729, BGIOSGA006743, BGIOSGA006757, BGIOSGA006767, BGIOSGA006769, BGIOSGA006773, BGIOSGA006795, BGIOSGA006817, BGIOSGA006866, BGIOSGA006902, BGIOSGA006912, BGIOSGA006919, BGIOSGA006923, BGIOSGA006974, BGIOSGA006990, BGIOSGA007005,
BGIOSGA007023, BGIOSGA007089, BGIOSGA007104, BGIOSGA007140, BGIOSGA007161, BGIOSGA007162, BGIOSGA007193, BGIOSGA007241, BGIOSGA007258, BGIOSGA007279, BGIOSGA007426, BGIOSGA007431, BGIOSGA007435, BGIOSGA007469, BGIOSGA007476, BGIOSGA007578, BGIOSGA007591, BGIOSGA007607, BGIOSGA007635, BGIOSGA007643, BGIOSGA007679, BGIOSGA007689, BGIOSGA007717, BGIOSGA007760, BGIOSGA007799,
BGIOSGA007802, BGIOSGA007815, BGIOSGA007866, BGIOSGA007919, BGIOSGA007953, BGIOSGA007973, BGIOSGA008022, BGIOSGA008038, BGIOSGA008164, BGIOSGA008179, BGIOSGA008202, BGIOSGA008253, BGIOSGA008264, BGIOSGA008377, BGIOSGA008395, BGIOSGA008434, BGIOSGA008441, BGIOSGA008447, BGIOSGA008463, BGIOSGA008480, BGIOSGA008548, BGIOSGA008552, BGIOSGA008640, BGIOSGA008661, BGIOSGA008671,
BGIOSGA008676, BGIOSGA008686, BGIOSGA008691, BGIOSGA008780, BGIOSGA008784, BGIOSGA008840, BGIOSGA008842, BGIOSGA008871, BGIOSGA008915, BGIOSGA008955, BGIOSGA009006, BGIOSGA009096, BGIOSGA009147, BGIOSGA009164, BGIOSGA009306, BGIOSGA009325, BGIOSGA009373, BGIOSGA009409, BGIOSGA009411, BGIOSGA009430, BGIOSGA009457, BGIOSGA009485, BGIOSGA009498, BGIOSGA009544, BGIOSGA009639,
BGIOSGA009647, BGIOSGA009673, BGIOSGA009704, BGIOSGA009721, BGIOSGA009743, BGIOSGA009778, BGIOSGA009780, BGIOSGA009870, BGIOSGA009871, BGIOSGA009896, BGIOSGA009897, BGIOSGA009901, BGIOSGA009942, BGIOSGA009961, BGIOSGA009970, BGIOSGA009972, BGIOSGA010010, BGIOSGA010030, BGIOSGA010072, BGIOSGA010120, BGIOSGA010135, BGIOSGA010166, BGIOSGA010174, BGIOSGA010239, BGIOSGA010259,
BGIOSGA010263, BGIOSGA010313, BGIOSGA010326, BGIOSGA010335, BGIOSGA010369, BGIOSGA010388, BGIOSGA010394, BGIOSGA010399, BGIOSGA010404, BGIOSGA010407, BGIOSGA010446, BGIOSGA010458, BGIOSGA010597, BGIOSGA010641, BGIOSGA010653, BGIOSGA010691, BGIOSGA010694, BGIOSGA010699, BGIOSGA010718, BGIOSGA010756, BGIOSGA010871, BGIOSGA010873, BGIOSGA010878, BGIOSGA010904, BGIOSGA010913,
BGIOSGA010932, BGIOSGA010961, BGIOSGA010995, BGIOSGA010996, BGIOSGA011039, BGIOSGA011064, BGIOSGA011142, BGIOSGA011159, BGIOSGA011168, BGIOSGA011175, BGIOSGA011260, BGIOSGA011270, BGIOSGA011328, BGIOSGA011429, BGIOSGA011447, BGIOSGA011490, BGIOSGA011506, BGIOSGA011507, BGIOSGA011520, BGIOSGA011551, BGIOSGA011552, BGIOSGA011572, BGIOSGA011624, BGIOSGA011653, BGIOSGA011664,
BGIOSGA011685, BGIOSGA011704, BGIOSGA011743, BGIOSGA011759, BGIOSGA011813, BGIOSGA011823, BGIOSGA011862, BGIOSGA011863, BGIOSGA011864, BGIOSGA011871, BGIOSGA011873, BGIOSGA011876, BGIOSGA011881, BGIOSGA011937, BGIOSGA011960, BGIOSGA011988, BGIOSGA011991, BGIOSGA011997, BGIOSGA012058, BGIOSGA012085, BGIOSGA012174, BGIOSGA012192, BGIOSGA012340, BGIOSGA012346, BGIOSGA012362,
BGIOSGA012366, BGIOSGA012466, BGIOSGA012547, BGIOSGA012644, BGIOSGA012656, BGIOSGA012657, BGIOSGA012668, BGIOSGA012723, BGIOSGA012739, BGIOSGA012777, BGIOSGA012845, BGIOSGA012907, BGIOSGA013019, BGIOSGA013033, BGIOSGA013039, BGIOSGA013098, BGIOSGA013152, BGIOSGA013172, BGIOSGA013240, BGIOSGA013259, BGIOSGA013262, BGIOSGA013283, BGIOSGA013292, BGIOSGA013327, BGIOSGA013351,
BGIOSGA013365, BGIOSGA013402, BGIOSGA013422, BGIOSGA013562, BGIOSGA013598, BGIOSGA013606, BGIOSGA013708, BGIOSGA013750, BGIOSGA013757, BGIOSGA013802, BGIOSGA013839, BGIOSGA013912, BGIOSGA013940, BGIOSGA013945, BGIOSGA013974, BGIOSGA014016, BGIOSGA014100, BGIOSGA014110, BGIOSGA014117, BGIOSGA014121, BGIOSGA014154, BGIOSGA014164, BGIOSGA014181, BGIOSGA014245, BGIOSGA014281,
BGIOSGA014287, BGIOSGA014349, BGIOSGA014353, BGIOSGA014363, BGIOSGA014366, BGIOSGA014391, BGIOSGA014423, BGIOSGA014427, BGIOSGA014446, BGIOSGA014514, BGIOSGA014534, BGIOSGA014541, BGIOSGA014567, BGIOSGA014686, BGIOSGA014722, BGIOSGA014788, BGIOSGA014824, BGIOSGA014839, BGIOSGA014854, BGIOSGA014866, BGIOSGA014883, BGIOSGA014901, BGIOSGA014922, BGIOSGA014932, BGIOSGA014934,
BGIOSGA014970, BGIOSGA014975, BGIOSGA015045, BGIOSGA015057, BGIOSGA015096, BGIOSGA015143, BGIOSGA015213, BGIOSGA015220, BGIOSGA015245, BGIOSGA015260, BGIOSGA015272, BGIOSGA015276, BGIOSGA015277, BGIOSGA015330, BGIOSGA015370, BGIOSGA015410, BGIOSGA015513, BGIOSGA015519, BGIOSGA015611, BGIOSGA015630, BGIOSGA015633, BGIOSGA015638, BGIOSGA015650, BGIOSGA015656, BGIOSGA015680,
BGIOSGA015695, BGIOSGA015709, BGIOSGA015722, BGIOSGA015744, BGIOSGA015816, BGIOSGA015820, BGIOSGA015830, BGIOSGA015902, BGIOSGA015927, BGIOSGA015928, BGIOSGA015977, BGIOSGA016026, BGIOSGA016045, BGIOSGA016131, BGIOSGA016153, BGIOSGA016166, BGIOSGA016233, BGIOSGA016242, BGIOSGA016247, BGIOSGA016257, BGIOSGA016306, BGIOSGA016312, BGIOSGA016332, BGIOSGA016358, BGIOSGA016387,
BGIOSGA016416, BGIOSGA016417, BGIOSGA016439, BGIOSGA016462, BGIOSGA016468, BGIOSGA016496, BGIOSGA016508, BGIOSGA016541, BGIOSGA016574, BGIOSGA016621, BGIOSGA016626, BGIOSGA016639, BGIOSGA016648, BGIOSGA016682, BGIOSGA016714, BGIOSGA016715, BGIOSGA016747, BGIOSGA016793, BGIOSGA016808, BGIOSGA016814, BGIOSGA016840, BGIOSGA016849, BGIOSGA016865, BGIOSGA016871, BGIOSGA016875,
BGIOSGA016944, BGIOSGA016951, BGIOSGA016968, BGIOSGA016988, BGIOSGA016998, BGIOSGA017001, BGIOSGA017061, BGIOSGA017107, BGIOSGA017137, BGIOSGA017140, BGIOSGA017342, BGIOSGA017343, BGIOSGA017344, BGIOSGA017360, BGIOSGA017384, BGIOSGA017386, BGIOSGA017390, BGIOSGA017408, BGIOSGA017443, BGIOSGA017454, BGIOSGA017455, BGIOSGA017457, BGIOSGA017469, BGIOSGA017503, BGIOSGA017521,
BGIOSGA017528, BGIOSGA017546, BGIOSGA017556, BGIOSGA017565, BGIOSGA017588, BGIOSGA017635, BGIOSGA017636, BGIOSGA017649, BGIOSGA017715, BGIOSGA017716, BGIOSGA017760, BGIOSGA017782, BGIOSGA017813, BGIOSGA017814, BGIOSGA017825, BGIOSGA017836, BGIOSGA017873, BGIOSGA017893, BGIOSGA017980, BGIOSGA017987, BGIOSGA017993, BGIOSGA017998, BGIOSGA018002, BGIOSGA018033, BGIOSGA018038,
BGIOSGA018090, BGIOSGA018092, BGIOSGA018099, BGIOSGA018104, BGIOSGA018113, BGIOSGA018168, BGIOSGA018218, BGIOSGA018247, BGIOSGA018260, BGIOSGA018294, BGIOSGA018314, BGIOSGA018351, BGIOSGA018415, BGIOSGA018425, BGIOSGA018437, BGIOSGA018490, BGIOSGA018529, BGIOSGA018571, BGIOSGA018673, BGIOSGA018674, BGIOSGA018685, BGIOSGA018753, BGIOSGA018781, BGIOSGA018783, BGIOSGA018857,
BGIOSGA018877, BGIOSGA018878, BGIOSGA018882, BGIOSGA018945, BGIOSGA018949, BGIOSGA018968, BGIOSGA019097, BGIOSGA019127, BGIOSGA019183, BGIOSGA019207, BGIOSGA019209, BGIOSGA019227, BGIOSGA019241, BGIOSGA019271, BGIOSGA019276, BGIOSGA019332, BGIOSGA019366, BGIOSGA019381, BGIOSGA019392, BGIOSGA019420, BGIOSGA019448, BGIOSGA019490, BGIOSGA019501, BGIOSGA019535, BGIOSGA019641,
BGIOSGA019666, BGIOSGA019717, BGIOSGA019726, BGIOSGA019735, BGIOSGA019783, BGIOSGA019786, BGIOSGA019787, BGIOSGA019810, BGIOSGA019828, BGIOSGA019849, BGIOSGA019858, BGIOSGA019859, BGIOSGA019869, BGIOSGA019908, BGIOSGA019935, BGIOSGA020003, BGIOSGA020042, BGIOSGA020058, BGIOSGA020062, BGIOSGA020108, BGIOSGA020120, BGIOSGA020174, BGIOSGA020188, BGIOSGA020265, BGIOSGA020272,
BGIOSGA020346, BGIOSGA020347, BGIOSGA020377, BGIOSGA020397, BGIOSGA020414, BGIOSGA020437, BGIOSGA020506, BGIOSGA020531, BGIOSGA020542, BGIOSGA020668, BGIOSGA020688, BGIOSGA020723, BGIOSGA020731, BGIOSGA020733, BGIOSGA020735, BGIOSGA020736, BGIOSGA020739, BGIOSGA020744, BGIOSGA020758, BGIOSGA020768, BGIOSGA020769, BGIOSGA020799, BGIOSGA020844, BGIOSGA020910, BGIOSGA020930,
BGIOSGA021020, BGIOSGA021021, BGIOSGA021092, BGIOSGA021129, BGIOSGA021208, BGIOSGA021238, BGIOSGA021239, BGIOSGA021279, BGIOSGA021280, BGIOSGA021288, BGIOSGA021310, BGIOSGA021343, BGIOSGA021364, BGIOSGA021370, BGIOSGA021371, BGIOSGA021403, BGIOSGA021418, BGIOSGA021451, BGIOSGA021535, BGIOSGA021536, BGIOSGA021552, BGIOSGA021590, BGIOSGA021594, BGIOSGA021614, BGIOSGA021706,
BGIOSGA021752, BGIOSGA021759, BGIOSGA021778, BGIOSGA021802, BGIOSGA021803, BGIOSGA021807, BGIOSGA021809, BGIOSGA021880, BGIOSGA021919, BGIOSGA021936, BGIOSGA021937, BGIOSGA022019, BGIOSGA022032, BGIOSGA022077, BGIOSGA022101, BGIOSGA022121, BGIOSGA022165, BGIOSGA022170, BGIOSGA022231, BGIOSGA022239, BGIOSGA022240, BGIOSGA022257, BGIOSGA022368, BGIOSGA022400, BGIOSGA022403,
BGIOSGA022405, BGIOSGA022409, BGIOSGA022411, BGIOSGA022413, BGIOSGA022418, BGIOSGA022430, BGIOSGA022437, BGIOSGA022449, BGIOSGA022515, BGIOSGA022621, BGIOSGA022665, BGIOSGA022694, BGIOSGA022802, BGIOSGA022816, BGIOSGA022828, BGIOSGA022830, BGIOSGA022832, BGIOSGA022834, BGIOSGA022863, BGIOSGA022909, BGIOSGA022945, BGIOSGA022952, BGIOSGA022953, BGIOSGA022992, BGIOSGA023028,
BGIOSGA023050, BGIOSGA023056, BGIOSGA023068, BGIOSGA023085, BGIOSGA023145, BGIOSGA023169, BGIOSGA023200, BGIOSGA023224, BGIOSGA023226, BGIOSGA023235, BGIOSGA023251, BGIOSGA023257, BGIOSGA023303, BGIOSGA023310, BGIOSGA023332, BGIOSGA023333, BGIOSGA023343, BGIOSGA023379, BGIOSGA023415, BGIOSGA023453, BGIOSGA023516, BGIOSGA023547, BGIOSGA023631, BGIOSGA023635, BGIOSGA023670,
BGIOSGA023683, BGIOSGA023694, BGIOSGA023760, BGIOSGA023832, BGIOSGA023905, BGIOSGA023919, BGIOSGA024009, BGIOSGA024010, BGIOSGA024032, BGIOSGA024080, BGIOSGA024095, BGIOSGA024107, BGIOSGA024163, BGIOSGA024187, BGIOSGA024208, BGIOSGA024225, BGIOSGA024277, BGIOSGA024281, BGIOSGA024299, BGIOSGA024307, BGIOSGA024331, BGIOSGA024348, BGIOSGA024389, BGIOSGA024416, BGIOSGA024424,
BGIOSGA024425, BGIOSGA024475, BGIOSGA024532, BGIOSGA024593, BGIOSGA024662, BGIOSGA024773, BGIOSGA024795, BGIOSGA024853, BGIOSGA024856, BGIOSGA024864, BGIOSGA024869, BGIOSGA024952, BGIOSGA024961, BGIOSGA025038, BGIOSGA025049, BGIOSGA025072, BGIOSGA025085, BGIOSGA025110, BGIOSGA025131, BGIOSGA025145, BGIOSGA025148, BGIOSGA025150, BGIOSGA025165, BGIOSGA025181, BGIOSGA025188,
BGIOSGA025193, BGIOSGA025198, BGIOSGA025241, BGIOSGA025273, BGIOSGA025387, BGIOSGA025399, BGIOSGA025424, BGIOSGA025453, BGIOSGA025478, BGIOSGA025518, BGIOSGA025530, BGIOSGA025552, BGIOSGA025559, BGIOSGA025597, BGIOSGA025608, BGIOSGA025620, BGIOSGA025627, BGIOSGA025628, BGIOSGA025632, BGIOSGA025644, BGIOSGA025664, BGIOSGA025720, BGIOSGA025779, BGIOSGA025807, BGIOSGA025822,
BGIOSGA025831, BGIOSGA025851, BGIOSGA025879, BGIOSGA025898, BGIOSGA025901, BGIOSGA025944, BGIOSGA026024, BGIOSGA026139, BGIOSGA026174, BGIOSGA026242, BGIOSGA026245, BGIOSGA026266, BGIOSGA026288, BGIOSGA026299, BGIOSGA026362, BGIOSGA026489, BGIOSGA026514, BGIOSGA026521, BGIOSGA026523, BGIOSGA026557, BGIOSGA026604, BGIOSGA026607, BGIOSGA026622, BGIOSGA026641, BGIOSGA026713,
BGIOSGA026790, BGIOSGA026810, BGIOSGA026970, BGIOSGA026989, BGIOSGA027011, BGIOSGA027024, BGIOSGA027034, BGIOSGA027091, BGIOSGA027094, BGIOSGA027096, BGIOSGA027106, BGIOSGA027186, BGIOSGA027187, BGIOSGA027280, BGIOSGA027289, BGIOSGA027351, BGIOSGA027423, BGIOSGA027440, BGIOSGA027475, BGIOSGA027541, BGIOSGA027556, BGIOSGA027558, BGIOSGA027578, BGIOSGA027585, BGIOSGA027587,
BGIOSGA027636, BGIOSGA027655, BGIOSGA027670, BGIOSGA027710, BGIOSGA027711, BGIOSGA027728, BGIOSGA027755, BGIOSGA027762, BGIOSGA027763, BGIOSGA027771, BGIOSGA027837, BGIOSGA027853, BGIOSGA027902, BGIOSGA027915, BGIOSGA027974, BGIOSGA028011, BGIOSGA028047, BGIOSGA028090, BGIOSGA028135, BGIOSGA028183, BGIOSGA028207, BGIOSGA028282, BGIOSGA028293, BGIOSGA028295, BGIOSGA028319,
BGIOSGA028320, BGIOSGA028347, BGIOSGA028349, BGIOSGA028400, BGIOSGA028456, BGIOSGA028457, BGIOSGA028480, BGIOSGA028499, BGIOSGA028514, BGIOSGA028515, BGIOSGA028533, BGIOSGA028534, BGIOSGA028587, BGIOSGA028611, BGIOSGA028675, BGIOSGA028681, BGIOSGA028682, BGIOSGA028699, BGIOSGA028732, BGIOSGA028761, BGIOSGA028766, BGIOSGA028785, BGIOSGA028848, BGIOSGA028861, BGIOSGA028862,
BGIOSGA028880, BGIOSGA028931, BGIOSGA028962, BGIOSGA028993, BGIOSGA029048, BGIOSGA029061, BGIOSGA029066, BGIOSGA029090, BGIOSGA029098, BGIOSGA029100, BGIOSGA029125, BGIOSGA029150, BGIOSGA029215, BGIOSGA029228, BGIOSGA029256, BGIOSGA029263, BGIOSGA029268, BGIOSGA029310, BGIOSGA029318, BGIOSGA029322, BGIOSGA029346, BGIOSGA029386, BGIOSGA029491, BGIOSGA029492, BGIOSGA029557,
BGIOSGA029595, BGIOSGA029623, BGIOSGA029626, BGIOSGA029676, BGIOSGA029710, BGIOSGA029739, BGIOSGA029810, BGIOSGA029834, BGIOSGA029898, BGIOSGA029912, BGIOSGA029972, BGIOSGA029975, BGIOSGA029980, BGIOSGA030029, BGIOSGA030038, BGIOSGA030046, BGIOSGA030068, BGIOSGA030086, BGIOSGA030122, BGIOSGA030129, BGIOSGA030171, BGIOSGA030294, BGIOSGA030343, BGIOSGA030369, BGIOSGA030394,
BGIOSGA030405, BGIOSGA030459, BGIOSGA030460, BGIOSGA030464, BGIOSGA030523, BGIOSGA030531, BGIOSGA030564, BGIOSGA030606, BGIOSGA030681, BGIOSGA030700, BGIOSGA030702, BGIOSGA030742, BGIOSGA030787, BGIOSGA030820, BGIOSGA030826, BGIOSGA030875, BGIOSGA030974, BGIOSGA031006, BGIOSGA031064, BGIOSGA031085, BGIOSGA031089, BGIOSGA031113, BGIOSGA031119, BGIOSGA031127, BGIOSGA031146,
BGIOSGA031171, BGIOSGA031230, BGIOSGA031256, BGIOSGA031263, BGIOSGA031265, BGIOSGA031310, BGIOSGA031317, BGIOSGA031332, BGIOSGA031336, BGIOSGA031347, BGIOSGA031372, BGIOSGA031397, BGIOSGA031404, BGIOSGA031423, BGIOSGA031436, BGIOSGA031437, BGIOSGA031441, BGIOSGA031447, BGIOSGA031469, BGIOSGA031511, BGIOSGA031577, BGIOSGA031594, BGIOSGA031609, BGIOSGA031610, BGIOSGA031614,
BGIOSGA031616, BGIOSGA031668, BGIOSGA031669, BGIOSGA031670, BGIOSGA031736, BGIOSGA031742, BGIOSGA031756, BGIOSGA031803, BGIOSGA031815, BGIOSGA032023, BGIOSGA032040, BGIOSGA032104, BGIOSGA032141, BGIOSGA032151, BGIOSGA032193, BGIOSGA032207, BGIOSGA032290, BGIOSGA032332, BGIOSGA032352, BGIOSGA032358, BGIOSGA032417, BGIOSGA032427, BGIOSGA032438, BGIOSGA032439, BGIOSGA032442,
BGIOSGA032456, BGIOSGA032473, BGIOSGA032502, BGIOSGA032511, BGIOSGA032513, BGIOSGA032531, BGIOSGA032534, BGIOSGA032535, BGIOSGA032601, BGIOSGA032661, BGIOSGA032662, BGIOSGA032700, BGIOSGA032781, BGIOSGA032845, BGIOSGA032846, BGIOSGA032864, BGIOSGA032877, BGIOSGA032885, BGIOSGA032919, BGIOSGA032922, BGIOSGA032989, BGIOSGA032994, BGIOSGA033065, BGIOSGA033067, BGIOSGA033105,
BGIOSGA033133, BGIOSGA033156, BGIOSGA033192, BGIOSGA033212, BGIOSGA033297, BGIOSGA033316, BGIOSGA033341, BGIOSGA033411, BGIOSGA033414, BGIOSGA033433, BGIOSGA033440, BGIOSGA033511, BGIOSGA033542, BGIOSGA033579, BGIOSGA033649, BGIOSGA033659, BGIOSGA033666, BGIOSGA033684, BGIOSGA033696, BGIOSGA033723, BGIOSGA033731, BGIOSGA033744, BGIOSGA033755, BGIOSGA033834, BGIOSGA033849,
BGIOSGA033852, BGIOSGA033859, BGIOSGA033955, BGIOSGA033980, BGIOSGA033986, BGIOSGA033987, BGIOSGA034003, BGIOSGA034073, BGIOSGA034074, BGIOSGA034077, BGIOSGA034111, BGIOSGA034233, BGIOSGA034253, BGIOSGA034262, BGIOSGA034302, BGIOSGA034312, BGIOSGA034350, BGIOSGA034352, BGIOSGA034353, BGIOSGA034369, BGIOSGA034370, BGIOSGA034378, BGIOSGA034397, BGIOSGA034427, BGIOSGA034443,
BGIOSGA034492, BGIOSGA034521, BGIOSGA034595, BGIOSGA034682, BGIOSGA034683, BGIOSGA034718, BGIOSGA034722, BGIOSGA034776, BGIOSGA034801, BGIOSGA034855, BGIOSGA034913, BGIOSGA034925, BGIOSGA034941, BGIOSGA034950, BGIOSGA035003, BGIOSGA035027, BGIOSGA035036, BGIOSGA035043, BGIOSGA035065, BGIOSGA035087, BGIOSGA035088, BGIOSGA035090, BGIOSGA035184, BGIOSGA035188, BGIOSGA035278,
BGIOSGA035288, BGIOSGA035289, BGIOSGA035296, BGIOSGA035345, BGIOSGA035358, BGIOSGA035395, BGIOSGA035485, BGIOSGA035487, BGIOSGA035596, BGIOSGA035646, BGIOSGA035657, BGIOSGA035697, BGIOSGA035735, BGIOSGA035759, BGIOSGA035776, BGIOSGA035815, BGIOSGA035854, BGIOSGA035886, BGIOSGA035891, BGIOSGA035921, BGIOSGA035934, BGIOSGA036022, BGIOSGA036132, BGIOSGA036144, BGIOSGA036148,
BGIOSGA036150, BGIOSGA036151, BGIOSGA036156, BGIOSGA036220, BGIOSGA036250, BGIOSGA036252, BGIOSGA036253, BGIOSGA036280, BGIOSGA036334, BGIOSGA036349, BGIOSGA036436, BGIOSGA036445, BGIOSGA036464, BGIOSGA036468, BGIOSGA036477, BGIOSGA036489, BGIOSGA036535, BGIOSGA036542, BGIOSGA036583, BGIOSGA036616, BGIOSGA036688, BGIOSGA036691, BGIOSGA036713, BGIOSGA036780, BGIOSGA036822,
BGIOSGA036826, BGIOSGA036827, BGIOSGA036833, BGIOSGA036881, BGIOSGA036915, BGIOSGA036923, BGIOSGA036926, BGIOSGA036938, BGIOSGA036940, BGIOSGA036954, BGIOSGA037010, BGIOSGA037053, BGIOSGA037084, BGIOSGA037128, BGIOSGA037135, BGIOSGA037143, BGIOSGA037144, BGIOSGA037153, BGIOSGA037215, BGIOSGA037231, BGIOSGA037243, BGIOSGA037273, BGIOSGA037339, BGIOSGA037384, BGIOSGA037423,
BGIOSGA037465, BGIOSGA037473, BGIOSGA037483, BGIOSGA037540, BGIOSGA037542, BGIOSGA037580, BGIOSGA037587, BGIOSGA037597, BGIOSGA037605, BGIOSGA037638, BGIOSGA037670, BGIOSGA037685, BGIOSGA037708, BGIOSGA037712, BGIOSGA037716, BGIOSGA037733, BGIOSGA037746, BGIOSGA037747, BGIOSGA037768, BGIOSGA037780, BGIOSGA037791, BGIOSGA037812, BGIOSGA037844, BGIOSGA037857, BGIOSGA037896,
BGIOSGA037910, BGIOSGA037944, BGIOSGA037954, BGIOSGA038012, BGIOSGA038066, BGIOSGA038083, BGIOSGA038098, BGIOSGA038119, BGIOSGA038125, BGIOSGA038139, BGIOSGA038143, BGIOSGA038217, BGIOSGA038264, BGIOSGA038270, BGIOSGA038298, BGIOSGA038332, BGIOSGA038353, BGIOSGA038407, BGIOSGA038447, BGIOSGA038458, BGIOSGA038496, BGIOSGA038523, BGIOSGA038545, BGIOSGA038677, BGIOSGA038729,
BGIOSGA038741, BGIOSGA038775, BGIOSGA038880, BGIOSGA038904, BGIOSGA039054, BGIOSGA039142, BGIOSGA039202, BGIOSGA039216, BGIOSGA039398, BGIOSGA039438, BGIOSGA039451, BGIOSGA039568, BGIOSGA039701, BGIOSGA039709, BGIOSGA039766, BGIOSGA039772, BGIOSGA039871, BGIOSGA039927, BGIOSGA039967, BGIOSGA039969, BGIOSGA040027, BGIOSGA040096, BGIOSGA040100, BGIOSGA040159, BGIOSGA040283,
BGIOSGA040503, BGIOSGA040549, BGIOSGA040551, BGIOSGA040558, BGIOSGA040614, BGIOSGA040664, BGIOSGA040701
